One subsystem of EMBL GEMs Acidisphaera rubrifaciens HS AP3, a genome-scale metabolic model of Acidisphaera rubrifaciens HS AP3: 11 reactions and 9 genes.
The model file names no subsystems; reactions are grouped by the subsystem or pathway that their identifiers have in BiGG, VMH, KEGG or MetaCyc, so a group may be only a fragment of its pathway.

1. Allantoinase, EC 3.5.2.5
   Allantoin + H2O -> Allantoate + H+  (cytosol)
   Genes: WP_048860511.1 or WP_048862023.1 or WP_048862449.1

2. Cyanate aminohydrolase, EC 4.2.1.104
   Cyanate + 3 H+ + Bicarbonate -> 2 CO2 + Ammonium  (cytosol)
   Genes: WP_048860583.1

3. L-glutamate ferredoxin oxidoreductase, EC 1.4.7.1
   2-Oxoglutarate + L-Glutamine + 2 H+ + 2 Reduced ferredoxin -> 2 L-Glutamate + 2 Oxidized ferredoxin  (cytosol)
   Genes: WP_048860090.1

4. GLYCL 2, EC 2.1.2.10
   CO2 + 5,10-Methylenetetrahydrofolate + NADH + Ammonium -> Glycine + NAD+ + 5,6,7,8-Tetrahydrofolate  (cytosol)
   Genes: WP_048859844.1

5. Carboxylic acid dissociation
   CO2 + H2O <-> Carbonic acid  (cytosol)
   Genes: WP_048860394.1

6. Nitrate reductase (Ubiquinol-8)
   Ubiquinol-8 [cytosol] + Nitrate [periplasm] -> Ubiquinone-8 [cytosol] + H2O [periplasm] + Nitrite [periplasm]

7. Nitrate reductase (Menaquinol-8) (periplasm), EC 1.7.99.4
   Menaquinol 8 [cytosol] + Nitrate [periplasm] -> Menaquinone 8 [cytosol] + H2O [periplasm] + Nitrite [periplasm]

8. Nitric oxide dioxygenase, EC 1.14.12.17
   NADH + 2 Nitric oxide + 2 O2 -> H+ + NAD+ + 2 Nitrate  (cytosol)
   Genes: WP_048861213.1

9. Nitric oxide dioxygenase, EC 1.14.12.17
   NADPH + 2 Nitric oxide + 2 O2 -> H+ + NADP+ + 2 Nitrate  (cytosol)
   Genes: WP_048861213.1

10. Ferredoxin-Nitrite Reductase, EC 1.7.7.1
   8 H+ + Nitrite + 6 Reduced ferredoxin -> 2 H2O + Ammonium + 6 Oxidized ferredoxin  (cytosol)
   Genes: WP_084623885.1

11. Ureidoglycolate hydrolase, EC 3.5.3.19
   2 H+ + H2O + (-)-Ureidoglycolate -> CO2 + Glyoxylate + 2 Ammonium  (cytosol)

Genes: WP_048860511.1, WP_048862023.1, WP_048862449.1, WP_048860583.1, WP_048860090.1, WP_048859844.1, WP_048860394.1, WP_048861213.1, WP_084623885.1

Subsystem: Nitrogen metabolism